# Abhd16a
Organism: Mus musculus (translated from human by orthology)
Identifier: Q9Z1Q2
Protein name: Phosphatidylserine lipase ABHD16A

Regulation collected from pathway and interaction resources:
- Binding partners, no direction known: Atp5mc1 [HPRD, SPIKE; PMID 14667819, 17145710]; Atp5mc3 [HPRD, SPIKE; PMID 14667819, 17145710]; Dnajc1 [HPRD, SPIKE; PMID 14667819, 17145710]; Dtx2 [HuRI, IntAct; PMID 25416956, 31515488, 32296183]; Gprc5c [HPRD, SPIKE; PMID 14667819, 16189514]; Hnrnpa1 [HPRD, SPIKE; PMID 14667819, 16189514]; Ifitm1 [HPRD, SPIKE; PMID 14667819, 16189514]; Ifitm3 [HPRD, SPIKE; PMID 14667819, 16189514]; Ifitm7 [HPRD, SPIKE; PMID 14667819, 16189514]; Pilra [HPRD, SPIKE; PMID 14667819, 17145710]; Retreg3 [HuRI, IntAct; PMID 25416956, 29892012, 32296183]; Rnf5 [HPRD, HuRI, IntAct, SPIKE; PMID 14667819, 25416956, 32296183, 16189514]; Safb [HPRD, SPIKE; PMID 14667819, 17145710]; Spag7 [HPRD, SPIKE; PMID 14667819, 16189514]; Tmem147 [HPRD, HuRI, IntAct, SPIKE; PMID 14667819, 32296183, 17145710]; Tmem222 [HPRD, SPIKE; PMID 14667819, 17145710]; Upf1 [HPRD, SPIKE; PMID 15231747, 17145710]